Organism: Davidia involucrata
Source: MapMan bin assignment (PLAZA 5.0)

Genes assigned to this bin (1):
- Dinv10208

MapMan bin: Vesicle trafficking > post-Golgi trafficking > vesicle tethering > GARP/EARP complexes > component VPS53/HIT1
Identifier: 22.3.4.8.3
Parent bin: Vesicle trafficking > post-Golgi trafficking > vesicle tethering > GARP/EARP complexes
